6-gingerol analog biosynthesis (engineered) in Chlorella ohadii
Subsystem of Chlorella Ohadii GEM (fayazsoleymani/c_ohadii_GEM), a genome-scale metabolic model of Chlorella ohadii. It holds 3 reactions and 6 genes.

reaction | equation | compartment | EC | gene rule | PMID
R223-RXN: acyl-CoA synthetase;short chain fatty acid CoA ligase;octanoyl-CoA synthetase | octanoate + ATP + CoA -> octanoyl-CoA + AMP + diphosphate | peroxisome | 6.2.1.2, 6.2.1.3 | KAI7843602.1 | -
4-COUMARATE--COA-LIGASE-RXN: 4-coumarate coenzyme A ligase;4-coumarate:CoA ligase;4-coumarate-CoA ligase;4-coumaroyl-CoA synthetase;4-coumarate--CoA ligase_peroxisome | ATP + CoA + 4-coumarate -> AMP + diphosphate + (E)-4-coumaroyl-CoA | peroxisome | 6.2.1.12 | KAI7846029.1 or KAI7840018.1 or KAI7843602.1 or KAI7843215.1 | -
RXN-14275: RXN-14275_endoplasmicReticulum | NAD+ + (R)-3-hydroxyoctanoyl-CoA -> H+ + NADH + 3-oxooctanoyl-CoA | endoplasmicReticulum | - | KAI7835999.1 or KAI7838795.1 | -